Terpenoid backbone biosynthesis - Agromyces intestinalis
KEGG pathway ail00900
Organism: Agromyces intestinalis (Prokaryotes > Bacteria > Actinomycetota > Agromyces)
The steps and any description are KEGG's general ones. This genome's genes are matched to them by orthology.
Only part of this genome's gene assignments is listed here.
Class: Metabolism > Metabolism of terpenoids and polyketides

[C5 isoprenoid biosynthesis, non-mevalonate pathway (module M00096, complete in this genome)]
(1) D-Glyceraldehyde 3-phosphate + Pyruvate <=> 1-Deoxy-D-xylulose 5-phosphate. Pyruvate + D-Glyceraldehyde 3-phosphate <=> 1-Deoxy-D-xylulose 5-phosphate + CO2 (R05636, EC 2.2.1.7). Catalysed by 1-deoxy-D-xylulose-5-phosphate synthase: dxs (FLP10_16445).
(2) 1-Deoxy-D-xylulose 5-phosphate => 2-C-Methyl-D-erythritol 4-phosphate. Reaction R05688.
(3) 2-C-Methyl-D-erythritol 4-phosphate => 4-(Cytidine 5'-diphospho)-2-C-methyl-D-erythritol. 2-C-Methyl-D-erythritol 4-phosphate + CTP <=> 4-(Cytidine 5'-diphospho)-2-C-methyl-D-erythritol + Diphosphate (R05633, EC 2.7.7.60). Catalysed by 2-C-methyl-D-erythritol 4-phosphate cytidylyltransferase / 2-C-methyl-D-erythritol 2,4-cyclodiphosphate synthase: FLP10_13360.
(4) 4-(Cytidine 5'-diphospho)-2-C-methyl-D-erythritol => 2-Phospho-4-(cytidine 5'-diphospho)-2-C-methyl-D-erythritol. Reaction R05634.
(5) 2-Phospho-4-(cytidine 5'-diphospho)-2-C-methyl-D-erythritol => 2-C-Methyl-D-erythritol 2,4-cyclodiphosphate. 2-Phospho-4-(cytidine 5'-diphospho)-2-C-methyl-D-erythritol <=> 2-C-Methyl-D-erythritol 2,4-cyclodiphosphate + CMP (R05637, EC 4.6.1.12). Catalysed by 2-C-methyl-D-erythritol 4-phosphate cytidylyltransferase / 2-C-methyl-D-erythritol 2,4-cyclodiphosphate synthase: FLP10_13360.
(6) 2-C-Methyl-D-erythritol 2,4-cyclodiphosphate => 1-Hydroxy-2-methyl-2-butenyl 4-diphosphate. 2-C-Methyl-D-erythritol 2,4-cyclodiphosphate + 2 Reduced ferredoxin <=> 1-Hydroxy-2-methyl-2-butenyl 4-diphosphate + H2O + 2 Oxidized ferredoxin (R08689, EC 1.17.7.1). Catalysed by (E)-4-hydroxy-3-methylbut-2-enyl-diphosphate synthase: ispG (FLP10_02425). Alternatively: 1-Hydroxy-2-methyl-2-butenyl 4-diphosphate + H2O + Oxidized flavodoxin <=> 2-C-Methyl-D-erythritol 2,4-cyclodiphosphate + Reduced flavodoxin (R10859, EC 1.17.7.3). Catalysed by (E)-4-hydroxy-3-methylbut-2-enyl-diphosphate synthase: ispG.
(7) 1-Hydroxy-2-methyl-2-butenyl 4-diphosphate => Isopentenyl diphosphate. Reaction R05884.
(8) Isopentenyl diphosphate <=> Dimethylallyl diphosphate (R01123, EC 5.3.3.2). Catalysed by isopentenyl-diphosphate Delta-isomerase: FLP10_07775.

[Further reactions]
* Geranyl diphosphate + Isopentenyl diphosphate => 2-cis,6-trans-Farnesyl diphosphate. Geranyl diphosphate + Isopentenyl diphosphate <=> 2-cis,6-trans-Farnesyl diphosphate + Diphosphate (R08528, EC 2.5.1.68). Catalysed by short-chain Z-isoprenyl diphosphate synthase: FLP10_14305.

[Modules complete in this genome]
* C5 isoprenoid biosynthesis, non-mevalonate pathway (M00096)
